1,4-dihydroxy-2-naphthoate biosynthesis in Melioribacter roseus P3M-2

Class: Quinol/quinone metabolism. Proteins placed by automatic annotation (unreviewed entries).

Sub-pathway: 1,4-dihydroxy-2-naphthoate from chorismate
Step 2 of 7: 2-succinyl-5-enolpyruvyl-6-hydroxy-3-cyclohexene-1-carboxylic-acid synthase (EC 2.2.1.9). Genes: menD (MROS_1450, I6YVS6)
  isochorismate + 2-oxoglutarate + H(+) = 5-enolpyruvoyl-6-hydroxy-2-succinyl-cyclohex-3-ene-1-carboxylate + CO2 [RHEA:25593]
Step 3 of 7: 2-succinyl-6-hydroxy-2,4-cyclohexadiene-1-carboxylate synthase (EC 4.2.99.20). Genes: menH (MROS_1449, I7A457)
  5-enolpyruvoyl-6-hydroxy-2-succinyl-cyclohex-3-ene-1-carboxylate = (1R,6R)-6-hydroxy-2-succinyl-cyclohexa-2,4-diene-1-carboxylate + pyruvate [RHEA:25597]
Step 6 of 7: 1,4-dihydroxy-2-naphthoyl-CoA synthase (EC 4.1.3.36). Genes: menB (MROS_1448, I6Z697)
  2-succinylbenzoyl-CoA + H(+) = 1,4-dihydroxy-2-naphthoyl-CoA + H2O [RHEA:26562]
